One carbon pool by folate - Pediculus humanus corporis (human body louse)
KEGG pathway phu00670
Organism: Pediculus humanus corporis (human body louse) (Eukaryotes > Animals > Insects > other Insecta)
The steps and any description are KEGG's general ones. This genome's genes are matched to them by orthology.
Class: Metabolism > Metabolism of cofactors and vitamins

C1-unit interconversion, eukaryotes (module M00141, complete in this genome):
Step 1: Tetrahydrofolate <=> 5,10-Methylenetetrahydrofolate. 5,10-Methylenetetrahydrofolate + Glycine + H2O <=> Tetrahydrofolate + L-Serine (R00945, EC 2.1.2.1). Catalysed by glycine hydroxymethyltransferase: Phum_PHUM591850, Phum_PHUM009620.
Step 2: 5,10-Methylenetetrahydrofolate <=> 5,10-Methenyltetrahydrofolate. 5,10-Methylenetetrahydrofolate + NADP+ <=> 5,10-Methenyltetrahydrofolate + NADPH (R01220, EC 1.5.1.5). Catalysed by methylenetetrahydrofolate dehydrogenase (NADP+) / methenyltetrahydrofolate cyclohydrolase / formyltetrahydrofolate synthetase: Phum_PHUM456190, Phum_PHUM025050. Alternatively: 5,10-Methylenetetrahydrofolate + NAD+ <=> 5,10-Methenyltetrahydrofolate + NADH (R01218, EC 1.5.1.15). Catalysed by methylenetetrahydrofolate dehydrogenase(NAD+) / 5,10-methenyltetrahydrofolate cyclohydrolase: Phum_PHUM125130.
Step 3: 5,10-Methenyltetrahydrofolate <=> 10-Formyltetrahydrofolate. 5,10-Methenyltetrahydrofolate + H2O <=> 10-Formyltetrahydrofolate + H+ (R01655, EC 3.5.4.9). Catalysed by methylenetetrahydrofolate dehydrogenase (NADP+) / methenyltetrahydrofolate cyclohydrolase / formyltetrahydrofolate synthetase: Phum_PHUM456190, Phum_PHUM025050; methylenetetrahydrofolate dehydrogenase(NAD+) / 5,10-methenyltetrahydrofolate cyclohydrolase: Phum_PHUM125130.
Step 4: 10-Formyltetrahydrofolate <=> Tetrahydrofolate. Tetrahydrofolate + Formate + ATP <=> ADP + Orthophosphate + 10-Formyltetrahydrofolate (R00943, EC 6.3.4.3). Catalysed by methylenetetrahydrofolate dehydrogenase (NADP+) / methenyltetrahydrofolate cyclohydrolase / formyltetrahydrofolate synthetase: Phum_PHUM456190, Phum_PHUM025050.

Further reactions:
Tetrahydrofolate <=> 5,10-Methylenetetrahydrofolate. [Protein]-S8-aminomethyldihydrolipoyllysine + Tetrahydrofolate <=> Dihydrolipoylprotein + 5,10-Methylenetetrahydrofolate + Ammonia (R04125, EC 2.1.2.10). Catalysed by glycine cleavage system T protein (aminomethyltransferase): Phum_PHUM003220.
Dihydrofolate <=> Tetrahydrofolate. Tetrahydrofolate + NAD+ <=> Dihydrofolate + NADH + H+ (R00936, EC 1.5.1.3). Catalysed by dihydrofolate reductase: Phum_PHUM574420.
Dihydrofolate <=> Tetrahydrofolate. Tetrahydrofolate + NADP+ <=> Dihydrofolate + NADPH + H+ (R00939, EC 1.5.1.3). Catalysed by dihydrofolate reductase: Phum_PHUM574420.
5,10-Methenyltetrahydrofolate => Folinic acid. Folinic acid <=> 5,10-Methenyltetrahydrofolate + H2O (R02300, EC 2.1.2.10). Catalysed by glycine cleavage system T protein (aminomethyltransferase): Phum_PHUM003220.
5,10-Methenyltetrahydrofolate => Tetrahydrofolate. 5'-Phosphoribosylglycinamide + 5,10-Methenyltetrahydrofolate + H2O <=> 5'-Phosphoribosyl-N-formylglycinamide + Tetrahydrofolate (R04326, EC 2.1.2.2). Catalysed by phosphoribosylamine--glycine ligase / phosphoribosylglycinamide formyltransferase / phosphoribosylformylglycinamidine cyclo-ligase: Phum_PHUM292430.
10-Formyltetrahydrofolate => Tetrahydrofolate. L-Methionyl-tRNA + 10-Formyltetrahydrofolate <=> Tetrahydrofolate + N-Formylmethionyl-tRNA (R03940, EC 2.1.2.9). Catalysed by methionyl-tRNA formyltransferase: Phum_PHUM105880.
10-Formyltetrahydrofolate <=> Tetrahydrofolate. 10-Formyltetrahydrofolate + 5'-Phosphoribosylglycinamide <=> Tetrahydrofolate + 5'-Phosphoribosyl-N-formylglycinamide (R04325, EC 2.1.2.2). Catalysed by phosphoribosylamine--glycine ligase / phosphoribosylglycinamide formyltransferase / phosphoribosylformylglycinamidine cyclo-ligase: Phum_PHUM292430.
10-Formyltetrahydrofolate <=> Tetrahydrofolate. 10-Formyltetrahydrofolate + 1-(5'-Phosphoribosyl)-5-amino-4-imidazolecarboxamide <=> Tetrahydrofolate + 1-(5'-Phosphoribosyl)-5-formamido-4-imidazolecarboxamide (R04560, EC 2.1.2.3). Catalysed by phosphoribosylaminoimidazolecarboxamide formyltransferase / IMP cyclohydrolase: Phum_PHUM009650.
Folate => Tetrahydrofolate. Tetrahydrofolate + 2 NAD+ <=> Folate + 2 NADH + 2 H+ (R00937, EC 1.5.1.3). Catalysed by dihydrofolate reductase: Phum_PHUM574420.
Folate => Tetrahydrofolate. Tetrahydrofolate + 2 NADP+ <=> Folate + 2 NADPH + 2 H+ (R00940, EC 1.5.1.3). Catalysed by dihydrofolate reductase: Phum_PHUM574420.
Folate <=> Dihydrofolate. Dihydrofolate + NAD+ <=> Folate + NADH + H+ (R02235, EC 1.5.1.3). Catalysed by dihydrofolate reductase: Phum_PHUM574420.
Folate <=> Dihydrofolate. Dihydrofolate + NADP+ <=> Folate + NADPH + H+ (R02236, EC 1.5.1.3). Catalysed by dihydrofolate reductase: Phum_PHUM574420.

Modules complete in this genome:
Methionine degradation (M00035)
C1-unit interconversion, eukaryotes (M00141)
Cysteine biosynthesis, homocysteine + serine => cysteine (M00338)
Glycine cleavage system (M00621)
